# Nucleotide excision repair - Serinus canaria (common canary)
KEGG pathway scan03420
Organism: Serinus canaria (common canary) (Eukaryotes > Animals > Birds > Passeriformes)
Genes are placed on KEGG's reference pathway by orthology. The organism may not use every step.
Class: Genetic Information Processing > Replication and repair

Nucleotide excision repair (NER) is a mechanism to recognize and repair bulky DNA damage caused by compounds, environmental carcinogens, and exposure to UV-light. In humans hereditary defects in the NER pathway are linked to at least three diseases: xeroderma pigmentosum (XP), Cockayne syndrome (CS), and trichothiodystrophy (TTD). The repair of damaged DNA involves at least 30 polypeptides within two different sub-pathways of NER known as transcription-coupled repair (TCR-NER) and global genome repair (GGR-NER). TCR refers to the expedited repair of lesions located in the actively transcribed strand of genes by RNA polymerase II (RNAP II). In GGR-NER the first step of damage recognition involves XPC-hHR23B complex together with XPE complex (in prokaryotes, uvrAB complex). The following steps of GGR-NER and TCR-NER are similar.

Genes:
* CDK7 (103819502): cyclin-dependent kinase 7 isoform X1 [K02202; EC 2.7.11.22, 2.7.11.23]
* POLE (103818206): DNA polymerase epsilon subunit 1 [K02324; EC 2.7.7.7]
* POLE2 (103826822): DNA polymerase epsilon subunit 2 [K02325; EC 2.7.7.7]
* POLE3 (103819075): DNA polymerase epsilon subunit 3 [K02326; EC 2.7.7.7]
* POLD2 (103822709): DNA polymerase delta subunit 2 [K02328]
* POLR2L (108963526): DNA-directed RNA polymerases I, II, and III subunit RPABC5 [K03007]
* POLR2J (103820072): DNA-directed RNA polymerase II subunit RPB11 [K03008]
* POLR2K (103813837): DNA-directed RNA polymerases I, II, and III subunit RPABC4 [K03009]
* POLR2B (103826051): DNA-directed RNA polymerase II subunit RPB2 [K03010; EC 2.7.7.6]
* POLR2C (103816713): DNA-directed RNA polymerase II subunit RPB3 [K03011]
* POLR2D (103815524): DNA-directed RNA polymerase II subunit RPB4 [K03012]
* POLR2E (103821947): DNA-directed RNA polymerases I, II, and III subunit RPABC1 [K03013]
* POLR2F (103813248): DNA-directed RNA polymerases I, II, and III subunit RPABC2 [K03014]
* POLR2G (103825418): LOW QUALITY PROTEIN: DNA-directed RNA polymerase II subunit RPB7 [K03015]
* POLR2H (103815332): DNA-directed RNA polymerases I, II, and III subunit RPABC3 [K03016]
* POLR2I (103825011): DNA-directed RNA polymerase II subunit RPB9 [K03017]
* GTF2H1 (103826770): transcription initiation factor TFIIH subunit 1 [K03141]
* GTF2H2 (103821212): transcription initiation factor TFIIH subunit 2 [K03142]
* GTF2H3 (103818190): transcription initiation factor TFIIH subunit 3 [K03143]
* POLD3 (103818435): DNA polymerase delta subunit 3 [K03504]
* POLD4 (115485470): DNA polymerase delta subunit 4 [K03505]
* POLE4 (108963061): DNA polymerase epsilon subunit 4 [K03506; EC 2.7.7.7]
* RBX1 (103813288): E3 ubiquitin-protein ligase RBX1 [K03868; EC 2.3.2.32]
* PCNA (103822675): LOW QUALITY PROTEIN: proliferating cell nuclear antigen [K04802]
* CCNH (103820990): cyclin H [K06634]
* RPA1 (103820116): replication factor A1 [K07466]
* DDB2 (103826693): DNA damage-binding protein 2 [K10140]
* ERCC8 (103821039): DNA excision repair protein ERCC-8 [K10570]
* CUL4A (103812397): cullin-4A isoform X1 [K10609]
* CUL4B (103816392): cullin-4B [K10609]
* DDB1 (103822147): DNA damage-binding protein 1 [K10610]
* RPA2 (103822569): replication factor A2 [K10739]
* RPA3 (103812840): replication factor A3 [K10740]
* RFC1 (103824798): replication factor C subunit 1 [K10754]
* RFC4 (103815325): replication factor C subunit 4 [K10755]
* RFC2 (103820053): replication factor C subunit 2 [K10755]
* RFC5 (103825187): LOW QUALITY PROTEIN: replication factor C subunit 5 [K10756]
* RFC3 (103827359): replication factor C subunit 3 [K10756]
* XPC (103817034): xeroderma pigmentosum group C-complementing protein [K10838]
* RAD23B (103823233): UV excision repair protein RAD23 [K10839]
* 103816491: centrin-2 [K10840]
* ERCC6 (103813942): DNA excision repair protein ERCC-6 isoform X2 [K10841]
* MNAT1 (103826358): CDK-activating kinase assembly factor MAT1 [K10842]
* ERCC3 (103814335): DNA excision repair protein ERCC-3 [K10843; EC 5.6.2.4]
* GTF2H5 (103820596): TFIIH basal transcription factor complex TTD-A subunit [K10845]
* ERCC5 (103812301): DNA excision repair protein ERCC-5 [K10846]
* XPA (103821839): DNA-repair protein complementing XP-A cells [K10847]
* ERCC4 (103817904): DNA excision repair protein ERCC-4 [K10848; EC 3.1.-.-]
* UVSSA (103823649): UV-stimulated scaffold protein A [K23720]
